A KEGG organism pathway
Organism: Microbacterium oleivorans (Prokaryotes > Bacteria > Actinomycetota > Microbacterium)
Genes are placed on KEGG's reference pathway by orthology. The organism may not use every step.

## Reactions
L-Glutamate => L-Glutamyl 5-phosphate. ATP + L-Glutamate <=> ADP + L-Glutamyl 5-phosphate (R00239, EC 2.7.2.11). Catalysed by glutamate 5-kinase: proB (BWL13_01186).
L-Glutamyl 5-phosphate => L-Glutamate 5-semialdehyde. L-Glutamate 5-semialdehyde + Orthophosphate + NADP+ <=> L-Glutamyl 5-phosphate + NADPH + H+ (R03313, EC 1.2.1.41). Catalysed by glutamate-5-semialdehyde dehydrogenase: proA_2 (BWL13_01187).

This pathway is Carbapenem biosynthesis - Microbacterium oleivorans.
KEGG pathway moo00332
Class: Metabolism > Biosynthesis of other secondary metabolites

Carbapenems are broad-spectrum beta-lactam antibiotics, which are often considered as the antibiotics of last resort. A naturally occurring carbapenem, thienamycin, was first discovered in Streptomyces cattleya. This diagram shows how a simple carbapenem, carbapenem-3-carboxylate, is synthesized from malonyl-CoA and pyrroline-5-carboxylate. For structurally complex carbapenems, such as thienamycin, olivanic acid, epi-thienamycin and carbapenems of the OA-6129 group, uncertainty remains about the mechanism and timing for the inversion of the C-5 carbapenam bridgehead, the desaturation of the C-2/C-3 bond and the attachment of the C-2 and C-6 side chains.
